Pentose phosphate pathway in Aspergillus sclerotiicarbonarius CBS 121057

Class: Carbohydrate degradation. Proteins placed by automatic annotation (unreviewed entries).

Sub-pathway: D-ribose 5-phosphate from D-ribulose 5-phosphate (non-oxidative stage)
Step 1 of 1: ribose-5-phosphate isomerase (EC 5.3.1.6). Genes: BO78DRAFT_426005 (A0A319FN71)
  aldehydo-D-ribose 5-phosphate = D-ribulose 5-phosphate [RHEA:14657]

Sub-pathway: D-glyceraldehyde 3-phosphate and beta-D-fructose 6-phosphate from D-ribose 5-phosphate and D-xylulose 5-phosphate (non-oxidative stage)
Step 2 of 3: transaldolase (EC 2.2.1.2). Genes: BO78DRAFT_461472 (A0A319E7I3), BO78DRAFT_397558 (A0A319EHX5)
  D-sedoheptulose 7-phosphate + D-glyceraldehyde 3-phosphate = D-erythrose 4-phosphate + beta-D-fructose 6-phosphate [RHEA:17053]

Sub-pathway: D-ribulose 5-phosphate from D-glucose 6-phosphate (oxidative stage)
Step 1 of 3: glucose-6-phosphate dehydrogenase (NADP(+)) (EC 1.1.1.49); glucose-6-phosphate dehydrogenase [NAD(P)(+)] (EC 1.1.1.363). Genes: BO78DRAFT_400783 (A0A319DW87)
  D-glucose 6-phosphate + NADP(+) = 6-phospho-D-glucono-1,5-lactone + NADPH + H(+) [RHEA:15841]
Step 2 of 3: 6-phosphogluconolactonase (EC 3.1.1.31). Genes: BO78DRAFT_28406 (A0A319DUB9)
  6-phospho-D-glucono-1,5-lactone + H2O = 6-phospho-D-gluconate + H(+) [RHEA:12556]
Step 3 of 3: phosphogluconate dehydrogenase (NADP(+)-dependent, decarboxylating) (EC 1.1.1.44). Genes: BO78DRAFT_393339 (A0A319F126)
  6-phospho-D-gluconate + NADP(+) = D-ribulose 5-phosphate + CO2 + NADPH [RHEA:10116]

Sub-pathway: D-xylulose 5-phosphate from D-ribulose 5-phosphate (non-oxidative stage)
Step 1 of 1: ribulose-phosphate 3-epimerase (EC 5.1.3.1). Genes: BO78DRAFT_459152 (A0A319EQ31)
  D-ribulose 5-phosphate = D-xylulose 5-phosphate [RHEA:13677]

Not placed at a step:
Member: S-methyl-5'-thioadenosine phosphorylase (EC 2.4.2.28). Genes: BO78DRAFT_408250 (A0A319FFC8)
  S-methyl-5'-thioadenosine + phosphate = 5-(methylsulfanyl)-alpha-D-ribose 1-phosphate + adenine [RHEA:11852]
